L-cysteine biosynthesis in Veillonella rodentium

Class: Amino-acid biosynthesis. Proteins placed by automatic annotation (unreviewed entries).

Sub-pathway: L-cysteine from L-serine
Step 1 of 2: serine O-acetyltransferase (EC 2.3.1.30). Genes: cysE (SAMEA44547418_00150, A0A239Y935)
  L-serine + acetyl-CoA = O-acetyl-L-serine + CoA [RHEA:24560]
Step 2 of 2: cysteine synthase (EC 2.5.1.47). Genes: cysK (SAMEA44547418_01680, A0A239ZSY9)
  O-acetyl-L-serine + hydrogen sulfide = L-cysteine + acetate [RHEA:14829]
